A KEGG organism pathway
Organism: Suncus etruscus (white-toothed pygmy shrew) (Eukaryotes > Animals > Mammals > Eulipotyphla)
Derived from the reference map by orthology, which does not show that the pathway is active here.

## Interactions and regulation (reference wiring, genes placed by orthology)
- Key: -> activation, -| inhibition, => induced expression, =| repressed expression, --- binding, -+- dissociation, ..> indirect effect, -/- lost interaction, ... state change.
- FADD -> CASP8
- CASP8 -> 126006887 [CASP3]/126007206 [CASP3]/126007207 [CASP3]; BID
- CASP8 -> ATM; TP53 (phosphorylation)
- TP53 => BAX; BAK1; PMAIP1; BBC3 (missing interaction)
- ATM -> TP53 (phosphorylation)
- MDM2/125999459 [MDM2] -| TP53
- ERBB2 -> PIK3CD group (PIK3CD, PIK3CB, PIK3CA, PIK3R1, PIK3R3, PIK3R2)
- ERBB2 -> MAPK3/MAPK1 (indirect effect)
- PIK3CD group -> PDPK1
- PDPK1 -> AKT3/AKT2/AKT1
- AKT3/AKT2/AKT1 -> CDKN1A (phosphorylation)
- AKT3/AKT2/AKT1 -| BAD; CASP9 (phosphorylation)
- AKT3/AKT2/AKT1 -> BIRC2 group (BIRC2, XIAP, BIRC5, 126016078 [BIRC2_3]) (indirect effect)
- BIRC2 group -| 126006887 [CASP3]/126007206 [CASP3]/126007207 [CASP3]; CASP9
- CASP9 -> 126006887 [CASP3]/126007206 [CASP3]/126007207 [CASP3]
- CDKN1A -| 126006887 [CASP3]/126007206 [CASP3]/126007207 [CASP3]; MAP3K5
- BAD -| BCL2L1; BCL2
- BCL2 -| BAX; BAK1
- BCL2L1 -| BAX; BAK1
- MAPK3/MAPK1 -| BAD (phosphorylation)
- 126002106 [CYC] group (126002106 [CYC], 126009755 [CYC], 126013516 [CYC], 126015739 [CYC], 126016071 [CYC], 126020038 [CYC], 126020042 [CYC], 126024011 [CYC], 126031102 [CYC]) --- APAF1
- the complex of APAF1 + 126002106 [CYC] group -> CASP9
- PMAIP1 -| BCL2L1; BCL2
- BBC3 -| BCL2L1; BCL2

## Genes
- GSTO1 (125994817): glutathione S-transferase omega-1 [K00799; EC 2.5.1.18]
- 125997360: glutathione S-transferase Mu 2-like [K00799; EC 2.5.1.18]
- 125997361: glutathione S-transferase Mu 1-like [K00799; EC 2.5.1.18]
- 125997363: glutathione S-transferase Mu 2-like [K00799; EC 2.5.1.18]
- 125997364: glutathione S-transferase Mu 2-like [K00799; EC 2.5.1.18]
- 125997398: glutathione S-transferase Mu 2-like [K00799; EC 2.5.1.18]
- MGST2 (126004442): microsomal glutathione S-transferase 2 [K00799; EC 2.5.1.18]
- MGST3 (126013497): microsomal glutathione S-transferase 3 [K00799; EC 2.5.1.18]
- 126013756: glutathione S-transferase A1-like [K00799; EC 2.5.1.18]
- 126013757: glutathione S-transferase A4 [K00799; EC 2.5.1.18]
- 126013822: LOW QUALITY PROTEIN: glutathione S-transferase alpha-4-like [K00799; EC 2.5.1.18]
- MGST1 (126022720): microsomal glutathione S-transferase 1 [K00799; EC 2.5.1.18]
- 126033381: glutathione S-transferase theta-2B-like [K00799; EC 2.5.1.18]
- 126033443: glutathione S-transferase omega-2-like [K00799; EC 2.5.1.18]
- 126033721: LOW QUALITY PROTEIN: glutathione S-transferase theta-2B-like [K00799; EC 2.5.1.18]
- 126033722: glutathione S-transferase theta-2B-like isoform X1 [K00799; EC 2.5.1.18]
- 126033724: glutathione S-transferase theta-2B-like [K00799; EC 2.5.1.18]
- 126033726: glutathione S-transferase theta-1-like [K00799; EC 2.5.1.18]
- 126033734: glutathione S-transferase theta-4-like [K00799; EC 2.5.1.18]
- 126033736: glutathione S-transferase theta-3-like [K00799; EC 2.5.1.18]
- 126033761: glutathione S-transferase theta-1-like [K00799; EC 2.5.1.18]
- 126033773: glutathione S-transferase theta-2B-like [K00799; EC 2.5.1.18]
- PIK3CD (126011501): phosphatidylinositol 4,5-bisphosphate 3-kinase catalytic subunit delta isoform [K00922; EC 2.7.1.153]
- PIK3CB (126012035): phosphatidylinositol 4,5-bisphosphate 3-kinase catalytic subunit beta isoform [K00922; EC 2.7.1.153]
- PIK3CA (126012036): phosphatidylinositol 4,5-bisphosphate 3-kinase catalytic subunit alpha isoform [K00922; EC 2.7.1.153]
- APAF1 (126021976): apoptotic protease-activating factor 1 [K02084]
- BAD (126017861): bcl2-associated agonist of cell death [K02158]
- BAX (126027215): apoptosis regulator BAX isoform X1 [K02159]
- BCL2 (126020600): apoptosis regulator Bcl-2 [K02161]
- 126006887: caspase-3-like [K02187; EC 3.4.22.56]
- 126007206: caspase-3-like [K02187; EC 3.4.22.56]
- 126007207: caspase-3-like [K02187; EC 3.4.22.56]
- REV3L (126005858): DNA polymerase zeta catalytic subunit [K02350; EC 2.7.7.7]
- FADD (126018803): FAS-associated death domain protein [K02373]
- PIK3R1 (126001552): LOW QUALITY PROTEIN: phosphatidylinositol 3-kinase regulatory subunit alpha [K02649]
- PIK3R3 (126011086): phosphatidylinositol 3-kinase regulatory subunit gamma isoform X1 [K02649]
- PIK3R2 (126030200): phosphatidylinositol 3-kinase regulatory subunit beta [K02649]
- TOP2B (125997896): LOW QUALITY PROTEIN: DNA topoisomerase 2-beta [K03164; EC 5.6.2.2]
- TOP2A (126016356): DNA topoisomerase 2-alpha [K03164; EC 5.6.2.2]
- 126020193: DNA topoisomerase 2-alpha-like [K03164; EC 5.6.2.2]
- POLH (125996556): DNA polymerase eta [K03509; EC 2.7.7.7]
- MAPK3 (126029893): mitogen-activated protein kinase 3 [K04371; EC 2.7.11.24]
- MAPK1 (126033704): mitogen-activated protein kinase 1 [K04371; EC 2.7.11.24]
- CASP8 (126009008): caspase-8 [K04398; EC 3.4.22.61]
- CASP9 (126006575): caspase-9 [K04399; EC 3.4.22.62]
- MAP3K5 (126029694): mitogen-activated protein kinase kinase kinase 5 [K04426; EC 2.7.11.25]
- TP53 (125998025): LOW QUALITY PROTEIN: cellular tumor antigen p53 [K04451]
- AKT3 (126013417): RAC-gamma serine/threonine-protein kinase isoform X1 [K04456; EC 2.7.11.1]
- AKT2 (126028133): RAC-beta serine/threonine-protein kinase [K04456; EC 2.7.11.1]
- AKT1 (126033346): RAC-alpha serine/threonine-protein kinase [K04456; EC 2.7.11.1]
- BCL2L1 (126017437): bcl-2-like protein 1 [K04570]
- XIAP (125999096): E3 ubiquitin-protein ligase XIAP [K04725; EC 2.3.2.27]
- BID (126022683): BH3-interacting domain death agonist [K04726]
- ATM (126016124): LOW QUALITY PROTEIN: serine-protein kinase ATM [K04728; EC 2.7.11.1]
- ERBB2 (126016368): receptor tyrosine-protein kinase erbB-2 [K05083; EC 2.7.10.1]
- ABCC2 (125994854): ATP-binding cassette, subfamily C (CFTR/MRP), member 2 [K05666]
- PDPK1 (126001240): 3-phosphoinositide-dependent protein kinase 1 isoform X1 [K06276; EC 2.7.11.1]
- CDKN1A (125996497): cyclin-dependent kinase inhibitor 1 [K06625]
- 125999459: LOW QUALITY PROTEIN: E3 ubiquitin-protein ligase Mdm2-like [K06643; EC 2.3.2.27]
- MDM2 (126021915): E3 ubiquitin-protein ligase Mdm2 isoform X1 [K06643; EC 2.3.2.27]
- BIRC5 (126013791): baculoviral IAP repeat-containing protein 5 [K08731]
- MLH1 (125998172): DNA mismatch repair protein MLH1 [K08734]
- MSH2 (126023922): DNA mismatch repair protein MSH2 [K08735]
- MSH3 (125997707): DNA mismatch repair protein MSH3 [K08736]
- MSH6 (126023918): DNA mismatch repair protein MSH6 [K08737]
- 126002106: cytochrome c [K08738]
- 126009755: cytochrome c [K08738]
- 126013516: cytochrome c [K08738]
- 126015739: cytochrome c [K08738]
- 126016071: cytochrome c [K08738]
- 126020038: cytochrome c [K08738]
- 126020042: cytochrome c [K08738]
- 126024011: cytochrome c [K08738]
- 126031102: cytochrome c [K08738]
- PMAIP1 (126020801): phorbol-12-myristate-13-acetate-induced protein 1 [K10131]
- BBC3 (126028261): bcl-2-binding component 3 [K10132]
- BRCA1 (126000905): breast cancer type 1 susceptibility protein [K10605; EC 2.3.2.27]
- XPA (126023748): DNA-repair protein complementing XP-A cells [K10847]
- 126006601: DNA excision repair protein ERCC-1 [K10849]
- ERCC1 (126028253): DNA excision repair protein ERCC-1 [K10849]
- BAK1 (125996343): bcl-2 homologous antagonist/killer [K14021]
- 126001618: high affinity copper uptake protein 1-like [K14686]
- 126004257: high affinity copper uptake protein 1-like [K14686]
- BIRC2 (126016039): baculoviral IAP repeat-containing protein 2 [K16060]
- 126016078: baculoviral IAP repeat-containing protein 2/3 [K16060]
- ATP7A (125999322): copper-transporting ATPase 1 [K17686; EC 7.2.2.8]
- ATP7B (126016313): LOW QUALITY PROTEIN: copper-transporting ATPase 2 [K17686; EC 7.2.2.8]
- GSTP1 (126002884): LOW QUALITY PROTEIN: glutathione S-transferase P [K23790; EC 2.5.1.18]

This pathway is Platinum drug resistance - Suncus etruscus (white-toothed pygmy shrew).
KEGG pathway setr01524
Class: Human Diseases > Drug resistance: antineoplastic

Platinum-based drugs cisplatin, carboplatin and oxaliplatin are widely used in the therapy of solid malignancies, including testicular, ovarian, head and neck, colorectal, bladder and lung cancers. The mechanism of action of Platinum-based drugs involves covalent binding to purine DNA bases, which primarily leads to cellular apoptosis. Their clinical success is, however, limited due to severe side effects and intrinsic or acquired resistance to the treatment. Platinum resistance could arise from decreased drug influx, increased drug efflux, intracellular detoxification by glutathione, etc., decreased binding (e.g., due to high intracellular pH), increased DNA repair, decreased mismatch repair, defective apoptosis, and altered oncogene expression.
